Lipopolysaccharide Biosynthesis / Recycling in Asticcacaulis biprosthecum C19
Subsystem of EMBL GEMs Asticcacaulis biprosthecum C19, a genome-scale metabolic model of Asticcacaulis biprosthecum C19. It holds 11 reactions and 9 genes.
The model file names no subsystems; reactions are grouped by the subsystem or pathway that their identifiers have in BiGG, VMH, KEGG or MetaCyc, so a group may be only a fragment of its pathway.

1. 3-deoxy -D-manno-octulosonic -acid 8-phosphate synthase (KDOPS), EC 2.5.1.55
   D-Arabinose 5-phosphate + H2O + Phosphoenolpyruvate → 3-Deoxy-D-manno-octulosonate 8-phosphate + Phosphate  (cytosol)
   Genes: WP_040308579.1

2. 3-deoxy-manno-octulosonate-8-phosphatase (KDOPP), EC 3.1.3.45
   H2O + 3-Deoxy-D-manno-octulosonate 8-phosphate → 3-Deoxy-D-manno-2-octulosonate + Phosphate  (cytosol)

3. 3-deoxy-manno-octulosonate cytidylyltransferase (KDOCT2), EC 2.7.7.38
   CTP + 3-Deoxy-D-manno-2-octulosonate → CMP-3-deoxy-D-manno-octulosonate + Diphosphate  (cytosol)
   Genes: WP_006271654.1

4. 3-deoxy-D-manno-octulosonic acid transferase (MOAT), EC 2.4.99.12
   CMP-3-deoxy-D-manno-octulosonate + 2,3,2'3'-Tetrakis(beta-hydroxymyristoyl)-D-glucosaminyl-1,6-beta-D-glucosamine 1,4'-bisphosphate → CMP + H+ + KDO-lipid IV(A)  (cytosol)
   Genes: WP_006274788.1

5. 3-deoxy-D-manno-octulosonic acid transferase (MOAT2), EC 2.4.99.13
   CMP-3-deoxy-D-manno-octulosonate + KDO-lipid IV(A) → CMP + H+ + KDO(2)-lipid IV(A)  (cytosol)
   Genes: WP_006274788.1

6. UDP-N-acetylglucosamine acyltransferase (UAGAAT), EC 2.3.1.129
   (R)-3-Hydroxytetradecanoyl-[acyl-carrier protein] + UDP-N-acetyl-D-glucosamine ⇌ Acyl carrier protein + UDP-3-O-(3-hydroxytetradecanoyl)-N-acetylglucosamine  (cytosol)
   Genes: WP_040309556.1 or (WP_006274591.1 and WP_040309556.1)

7. UDP-3-O-acetylglucosamine deacetylase (UHGADA), EC 3.5.1.108
   H2O + UDP-3-O-(3-hydroxytetradecanoyl)-N-acetylglucosamine → Acetate + UDP-3-O-(3-hydroxytetradecanoyl)-D-glucosamine  (cytosol)
   Genes: WP_006272569.1

8. UDP-3-O-(3-hydroxymyristoyl)glucosamine acyltransferase (U23GAAT), EC 2.3.1.191
   (R)-3-Hydroxytetradecanoyl-[acyl-carrier protein] + UDP-3-O-(3-hydroxytetradecanoyl)-D-glucosamine → Acyl carrier protein + H+ + UDP-2,3-bis(3-hydroxytetradecanoyl)glucosamine  (cytosol)
   Genes: WP_006274316.1

9. Lipid A disaccaride synthase (LPADSS), EC 2.4.1.182
   2,3-Bis(3-hydroxytetradecanoyl)-beta-D-glucosaminyl 1-phosphate + UDP-2,3-bis(3-hydroxytetradecanoyl)glucosamine → H+ + Lipid A Disaccharide + UDP  (cytosol)
   Genes: WP_040309557.1

10. Tetraacyldisaccharide 4'kinase (TDSK), EC 2.7.1.130
   ATP + Lipid A Disaccharide → ADP + H+ + 2,3,2'3'-Tetrakis(beta-hydroxymyristoyl)-D-glucosaminyl-1,6-beta-D-glucosamine 1,4'-bisphosphate  (cytosol)
   Genes: WP_006274787.1

11. UDP-sugar hydrolase (USHD), EC 3.6.1.54
   H2O + UDP-2,3-bis(3-hydroxytetradecanoyl)glucosamine → 2 H+ + 2,3-Bis(3-hydroxytetradecanoyl)-beta-D-glucosaminyl 1-phosphate + UMP  (cytosol)